1,4-dihydroxy-2-naphthoate biosynthesis in Photobacterium marinum

Class: Quinol/quinone metabolism. Proteins placed by automatic annotation (unreviewed entries).

Sub-pathway: 1,4-dihydroxy-2-naphthoate from chorismate
Step 1 of 7: isochorismate synthase (EC 5.4.4.2). Genes: menF (C942_03386, L8J8E1)
  chorismate = isochorismate [RHEA:18985]
Step 2 of 7: 2-succinyl-5-enolpyruvyl-6-hydroxy-3-cyclohexene-1-carboxylic-acid synthase (EC 2.2.1.9). Genes: menD (C942_03385, L8J4N9)
  isochorismate + 2-oxoglutarate + H(+) = 5-enolpyruvoyl-6-hydroxy-2-succinyl-cyclohex-3-ene-1-carboxylate + CO2 [RHEA:25593]
Step 3 of 7: 2-succinyl-6-hydroxy-2,4-cyclohexadiene-1-carboxylate synthase (EC 4.2.99.20). Genes: menH (C942_03384, L8J4C9)
  5-enolpyruvoyl-6-hydroxy-2-succinyl-cyclohex-3-ene-1-carboxylate = (1R,6R)-6-hydroxy-2-succinyl-cyclohexa-2,4-diene-1-carboxylate + pyruvate [RHEA:25597]
Step 4 of 7: o-succinylbenzoate synthase (EC 4.2.1.113). Genes: menC (C942_03382, L8J6A2)
  (1R,6R)-6-hydroxy-2-succinyl-cyclohexa-2,4-diene-1-carboxylate = 2-succinylbenzoate + H2O [RHEA:10196]
Step 6 of 7: 1,4-dihydroxy-2-naphthoyl-CoA synthase (EC 4.1.3.36). Genes: menB (C942_03383, L8J839)
  2-succinylbenzoyl-CoA + H(+) = 1,4-dihydroxy-2-naphthoyl-CoA + H2O [RHEA:26562]
